Pathway: Lysine degradation - Fusobacterium hwasookii
KEGG pathway fhw00310
Organism: Fusobacterium hwasookii (Prokaryotes > Bacteria > Fusobacteriota > Fusobacterium)
Genes are placed on KEGG's reference pathway by orthology. The organism may not use every step.
Class: Metabolism > Amino acid metabolism

[Reactions]
Acetoacetyl-CoA => Acetyl-CoA. 2 Acetyl-CoA <=> CoA + Acetoacetyl-CoA (R00238, EC 2.3.1.9). Catalysed by acetyl-CoA C-acetyltransferase: RN87_05495.
L-Lysine <=> D-Lysine (R00460, EC 5.1.1.10). Catalysed by amino-acid racemase: RN87_10800.
L-Lysine <=> (3S)-3,6-Diaminohexanoate (R00461, EC 5.4.3.2). Catalysed by lysine 2,3-aminomutase: RN87_00395.
(3S)-3,6-Diaminohexanoate <=> (3S,5S)-3,5-Diaminohexanoate (R03275, EC 5.4.3.3). Catalysed by beta-lysine 5,6-aminomutase alpha subunit: RN87_00380; beta-lysine 5,6-aminomutase beta subunit: RN87_00375.
(3S,5S)-3,5-Diaminohexanoate <=> (S)-5-Amino-3-oxohexanoic acid. (3S,5S)-3,5-Diaminohexanoate + H2O + NAD+ <=> (S)-5-Amino-3-oxohexanoic acid + Ammonia + NADH + H+ (R03349, EC 1.4.1.11). Catalysed by L-erythro-3,5-diaminohexanoate dehydrogenase: RN87_00400.
(S)-5-Amino-3-oxohexanoic acid => Acetoacetate + L-3-Aminobutyryl-CoA. (S)-5-Amino-3-oxohexanoic acid + Acetyl-CoA <=> L-3-Aminobutyryl-CoA + Acetoacetate (R10564, EC 2.3.1.247). Catalysed by 3-keto-5-aminohexanoate cleavage enzyme: RN87_00405.
L-3-Aminobutyryl-CoA => Crotonoyl-CoA. L-3-Aminobutyryl-CoA <=> Crotonoyl-CoA + Ammonia (R03030, EC 4.3.1.14). Catalysed by 3-aminobutyryl-CoA ammonia-lyase: RN87_00410.
Acetoacetate + Butanoyl-CoA => Acetoacetyl-CoA. Butanoyl-CoA + Acetoacetate <=> Butanoic acid + Acetoacetyl-CoA (R01365, EC 2.8.3.9). Catalysed by acetate CoA/acetoacetate CoA-transferase alpha subunit: RN87_00350; acetate CoA/acetoacetate CoA-transferase beta subunit: RN87_00345.
D-Lysine <=> (2R,5S)-2,5-Diaminohexanoate (R02852, EC 5.4.3.3). Catalysed by beta-lysine 5,6-aminomutase alpha subunit: RN87_00380; beta-lysine 5,6-aminomutase beta subunit: RN87_00375.
(2R,5S)-2,5-Diaminohexanoate <=> 2-Amino-5-oxohexanoate. (2R,5S)-2,5-Diaminohexanoate + H2O + NAD+ <=> 2-Amino-5-oxohexanoate + Ammonia + NADH + H+ (R04687, EC 1.4.1.12). Catalysed by 2,4-diaminopentanoate dehydrogenase: RN87_08680.
(2R,5S)-2,5-Diaminohexanoate <=> 2-Amino-5-oxohexanoate. (2R,5S)-2,5-Diaminohexanoate + H2O + NADP+ <=> 2-Amino-5-oxohexanoate + Ammonia + NADPH + H+ (R04688, EC 1.4.1.12). Catalysed by 2,4-diaminopentanoate dehydrogenase: RN87_08680.
4-Trimethylammoniobutanal => 4-Trimethylammoniobutanoate. 4-Trimethylammoniobutanal + NAD+ + H2O <=> 4-Trimethylammoniobutanoate + NADH + H+ (R03283, EC 1.2.1.3). Catalysed by aldehyde dehydrogenase (NAD+): RN87_05310.
